Succinyl-CoA degradation in Phialocephala subalpina

Class: Ketone metabolism. Proteins placed by automatic annotation (unreviewed entries).

Sub-pathway: acetoacetyl-CoA from succinyl-CoA
Step 1 of 1: 3-oxoacid CoA-transferase (EC 2.8.3.5). Genes: PAC_01188 (A0A1L7WEV5), PAC_12947 (A0A1L7XDD0), PAC_14088 (A0A1L7XGN5)
  a 3-oxo acid + succinyl-CoA = a 3-oxoacyl-CoA + succinate [RHEA:24564]
